Isoprenoid biosynthesis in Tepidiforma bonchosmolovskayae 3753O

Genome GCF_008838325.1 (Chloroflexota); 10 of 18 orthologous groups present.

- GlpA, Glycerol-3-phosphate dehydrogenase (COG0578; EC 1.1.5.3): Tbon_RS12290 (WP_158067970.1, 522 aa)
  a quinone + sn-glycerol 3-phosphate = dihydroxyacetone phosphate + a quinol
- GpsA, Glycerol-3-phosphate dehydrogenase (COG0240; EC 1.1.1.94): Tbon_RS11430 (WP_158067823.1, 335 aa)
  (1) sn-glycerol 3-phosphate + NAD(+) = dihydroxyacetone phosphate + NADH + H(+). (2) sn-glycerol 3-phosphate + NADP(+) = dihydroxyacetone phosphate + NADPH + H(+)
- LldD, Isopentenyl-diphosphate delta-isomerase (COG1304; EC 5.3.3.2): Tbon_RS12695 (WP_158068037.1, 403 aa)
  isopentenyl diphosphate = dimethylallyl diphosphate
- Dxr, 1-deoxy-D-xylulose 5-phosphate reductoisomerase (COG0743; EC 1.1.1.267): Tbon_RS12795 (WP_225734642.1, 384 aa)
  2-C-methyl-D-erythritol 4-phosphate + NADP(+) = 1-deoxy-D-xylulose 5-phosphate + NADPH + H(+)
- IspA, Geranylgeranyl pyrophosphate synthase (COG0142; EC 2.5.1.10): Tbon_RS12675 (WP_158068033.1, 325 aa), Tbon_RS13135 (WP_158068113.1, 332 aa)
  isopentenyl diphosphate + (2E)-geranyl diphosphate = (2E,6E)-farnesyl diphosphate + diphosphate
- IspD, 2-C-methyl-D-erythritol 4-phosphate cytidylyltransferase (COG1211; EC 2.7.7.60): Tbon_RS02455 (WP_158066141.1, 224 aa)
  2-C-methyl-D-erythritol 4-phosphate + CTP + H(+) = 4-CDP-2-C-methyl-D-erythritol + diphosphate
- IspE, 4-diphosphocytidyl-2-C-methyl-D-erythritol 2-phosphate synthase (COG1947; EC 2.7.1.148): Tbon_RS12850 (WP_192497990.1, 289 aa)
  4-CDP-2-C-methyl-D-erythritol + ATP = 4-CDP-2-C-methyl-D-erythritol 2-phosphate + ADP + H(+)
- IspF, 2-C-methyl-D-erythritol 2,4-cyclodiphosphate synthase (COG0245; EC 4.6.1.12): Tbon_RS02450 (WP_225734679.1, 158 aa)
  4-CDP-2-C-methyl-D-erythritol 2-phosphate = 2-C-methyl-D-erythritol 2,4-cyclic diphosphate + CMP
- IspG, 4-hydroxy-3-methylbut-2-enyl diphosphate synthase IspG/GcpE (COG0821; EC 1.17.7.1;EC 1.17.7.3): Tbon_RS13190 (WP_158068123.1, 390 aa)
  (2E)-4-hydroxy-3-methylbut-2-enyl diphosphate + 2 oxidized [2Fe-2S]-[ferredoxin] + H2O = 2-C-methyl-D-erythritol 2,4-cyclic diphosphate + 2 reduced [2Fe-2S]-[ferredoxin] + H(+); (2E)-4-hydroxy-3-methylbut-2-enyl diphosphate + oxidized [flavodoxin] + H2O + 2 H(+) = 2-C-methyl-D-erythritol 2,4-cyclic diphosphate + reduced [flavodoxin]
- IspH, 4-Hydroxy-3-methylbut-2-enyl diphosphate reductase IspH (COG0761; EC 1.17.7.4): Tbon_RS02665 (WP_158066171.1, 310 aa)
  (1) isopentenyl diphosphate + 2 oxidized [2Fe-2S]-[ferredoxin] + H2O = (2E)-4-hydroxy-3-methylbut-2-enyl diphosphate + 2 reduced [2Fe-2S]-[ferredoxin] + 2 H(+). (2) dimethylallyl diphosphate + 2 oxidized [2Fe-2S]-[ferredoxin] + H2O = (2E)-4-hydroxy-3-methylbut-2-enyl diphosphate + 2 reduced [2Fe-2S]-[ferredoxin] + 2 H(+)
Not found in this genome: DAK1 (COG2376), GldA (COG0371), PksG (COG3425), HMG1 (COG1257), ERG12 (COG1577), ERG8 (COG3890), MVD1 (COG3407), Idi (COG1443)
